Organism: Streptomyces pactum. Proteins placed by automatic annotation (unreviewed entries).

Member: ribonucleoside-diphosphate reductase (EC 1.17.4.1). Genes: B1H29_12415 (A0A1S6J765), B1H29_12420 (A0A1S6J769)
  a 2'-deoxyribonucleoside 5'-diphosphate + [thioredoxin]-disulfide + H2O = a ribonucleoside 5'-diphosphate + [thioredoxin]-dithiol [RHEA:23252]

Pathway: DNA replication (genetic information processing) in Streptomyces pactum.
